Pathway: Glutathione metabolism - Weissella tructae WS08
KEGG pathway wce00480
Organism: Weissella tructae WS08 (Prokaryotes > Bacteria > Bacilli > Weissella)
Derived from the reference map by orthology, which does not show that the pathway is active here.
Only part of this genome's gene assignments is listed here.
Class: Metabolism > Metabolism of other amino acids

Reactions
- NADPH + Glutathione disulfide => NADP+ + Glutathione. 2 Glutathione + NADP+ <=> Glutathione disulfide + NADPH + H+ (R00115, EC 1.8.1.7). Catalysed by glutathione reductase (NADPH): WS08_0701.
- NADP+ => NADPH. 6-Phospho-D-gluconate + NADP+ <=> D-Ribulose 5-phosphate + CO2 + NADPH + H+ (R01528, EC 1.1.1.44). Catalysed by 6-phosphogluconate dehydrogenase: WS08_0014, WS08_0021.
- NADP+ => NADPH. beta-D-Glucose 6-phosphate + NADP+ <=> D-Glucono-1,5-lactone 6-phosphate + NADPH + H+ (R02736, EC 1.1.1.363, 1.1.1.49). Catalysed by glucose-6-phosphate 1-dehydrogenase: WS08_0042.
